CDP-diacylglycerol biosynthesis in Streptococcus gallolyticus

Class: Phospholipid metabolism. Proteins placed by automatic annotation (unreviewed entries).

Sub-pathway: CDP-diacylglycerol from sn-glycerol 3-phosphate
Step 3 of 3: phosphatidate cytidylyltransferase (EC 2.7.7.41). Genes: SAMN05660328_10445 (A0A1I7I5I9)
  a 1,2-diacyl-sn-glycero-3-phosphate + CTP + H(+) = a CDP-1,2-diacyl-sn-glycerol + diphosphate [RHEA:16229]
